5-phospho-alpha-D-ribose 1-diphosphate biosynthesis in Paenibacillus uliginis N3/975

Class: Metabolic intermediate biosynthesis. Proteins placed by automatic annotation (unreviewed entries).

Sub-pathway: 5-phospho-alpha-D-ribose 1-diphosphate from D-ribose 5-phosphate (route I)
Step 1 of 1: ribose-phosphate diphosphokinase (EC 2.7.6.1). Genes: prs (SAMN05661091_5858, A0A1X7HT49), prs (SAMN05661091_5977, A0A1X7HTX5)
  D-ribose 5-phosphate + ATP = 5-phospho-alpha-D-ribose 1-diphosphate + AMP + H(+) [RHEA:15609]

Not placed at a step:
Member: phosphopentomutase (EC 5.4.2.7). Genes: deoB (SAMN05661091_0616, A0A1X7GJ32)
  alpha-D-ribose 1-phosphate = D-ribose 5-phosphate [RHEA:18793]
  2-deoxy-alpha-D-ribose 1-phosphate = 2-deoxy-D-ribose 5-phosphate [RHEA:27658]
Member: phosphopentomutase (EC 5.4.2.7). Genes: deoB (SAMN05661091_3794, A0A1X7HL21)
  2-deoxy-alpha-D-ribose 1-phosphate = 2-deoxy-D-ribose 5-phosphate [RHEA:27658]
  alpha-D-ribose 1-phosphate = D-ribose 5-phosphate [RHEA:18793]
